Organism: Musa acuminata
Source: BananaCyc enzyme list, placed on PMN pathways by enzyme name (computationally predicted pathway/genome database)

Reaction steps:
1. 2-oxoglutarate + a [2-oxoglutarate dehydrogenase E2 protein] N6-lipoyl-L-lysine + H+ => a [2-oxoglutarate dehydrogenase E2 protein] N6-S-succinyldihydrolipoyl-L-lysine + CO2 (EC 1.2.4.2)
   enzyme: 2-oxoglutarate decarboxylase, encoded by MA10_G26650, MA05_G30930, MA08_G01890
   follows step 3
2. coenzyme A + a [2-oxoglutarate dehydrogenase E2 protein] N6-S-succinyldihydrolipoyl-L-lysine => succinyl-CoA + a [2-oxoglutarate dehydrogenase E2 protein] N6-dihydrolipoyl-L-lysine (EC 2.3.1.61)
   enzyme: dihydrolipoyltranssuccinylase, encoded by MA10_G12140, MA10_G12150, MA10_G12160, MA10_G12170, MA06_G18020, MA06_G18030, MA06_G22260, MA03_G19480, MA09_G01140
3. a [2-oxoglutarate dehydrogenase E2 protein] N6-dihydrolipoyl-L-lysine + NAD+ => a [2-oxoglutarate dehydrogenase E2 protein] N6-lipoyl-L-lysine + NADH + H+ (EC 1.8.1.4)
   no enzyme is linked to this step in the database

Genes (12): MA10_G26650, MA05_G30930, MA08_G01890, MA10_G12140, MA10_G12150, MA10_G12160, MA10_G12170, MA06_G18020, MA06_G18030, MA06_G22260, MA03_G19480, MA09_G01140

Pathway name: 2-oxoglutarate decarboxylation to succinyl-CoA

Identifier: PWY-5084
Synonyms: 2-oxoglutarate dehydrogenase complex; 2-ketoglutarate dehydrogenase complex; 2-oxoglutarate dehydrogenase system; 2-ketoglutarate dehydrogenase system; α-ketoglutarate dehydrogenase system
Pathway class: Respiration
Evidence in the reference record: experimental

Summary (from the reference record of this pathway):
General Information: 2-oxo acid dehydrogenase complexes convert 2-oxo acids to the corresponding acyl-CoA derivatives and produce NADH and CO2 in an irreversible reaction. Five members of this family are known at present, including the pyruvate decarboxylase complex (PDHC, see pyruvate decarboxylation to acetyl CoA), the α-ketoglutarate dehydrogenase complex (OGDHC; this pathway) and the glycine decarboxylase complex (GDHC; see photorespiration). They all function at strategic points in (usually aerobic) catabolic pathways and are subject to stringent control [PMID 9655933]. With the exception of GDHC, the 2-oxo acid dehydrogenase complexes share a common structure. They consist of three main components, namely a 2-oxo acid dehydrogenase (E1), a dihydrolipoamide acyltransferase (E2), and dihydrolipoamide dehydrogenase (E3). In mitochondria, the E1 component is a heterodimer composed of two subunits. E1, which contains a thiamin diphosphate cofactor, catalyzes the binding of the 2-oxo acid to the lipoyl group of E2, which then transfers an acyl group (the nature of the acyl group depends on the particular enzyme) to coenzyme A, forming an acyl-CoA, while reducing the lipoyl group to dihydrolipoyl. E3 then transfers the protons to NAD+, forming NADH and restoring the dihydrolipoyllysine group back to lipoyllysine. The pathway illustrated here presents the reactions catalyzed by the α-ketoglutarate dehydrogenase complex, a key enzyme of the TCA cycle II (plants and fungi). These reactions are summarized by the general reaction 2-oxoglutarate + coenzyme A + NAD+ → succinyl-CoA + CO2 + NADH.
